Cellular respiration > tricarboxylic acid cycle > succinate dehydrogenase complex > components
Trochodendron aralioides, MapMan bin assignment (PLAZA 5.0)

Identifier: 2.3.6.1
Parent bin: Cellular respiration > tricarboxylic acid cycle > succinate dehydrogenase complex
Child terms with annotated genes: Cellular respiration > tricarboxylic acid cycle > succinate dehydrogenase complex > components > flavoprotein component SDH1 (2); Cellular respiration > tricarboxylic acid cycle > succinate dehydrogenase complex > components > iron-sulphur component SDH2 (2); Cellular respiration > tricarboxylic acid cycle > succinate dehydrogenase complex > components > component SDH5 (1); Cellular respiration > tricarboxylic acid cycle > succinate dehydrogenase complex > components > component SDH6 (1); Cellular respiration > tricarboxylic acid cycle > succinate dehydrogenase complex > components > component SDH7 (3); Cellular respiration > tricarboxylic acid cycle > succinate dehydrogenase complex > components > component SDH8 (1)

Cellular respiration > tricarboxylic acid cycle > succinate dehydrogenase complex > components > flavoprotein component SDH1 (2):
TAR376G0804 TAR381G1199

Cellular respiration > tricarboxylic acid cycle > succinate dehydrogenase complex > components > iron-sulphur component SDH2 (2):
TAR381G0080, TAR629G1595

Cellular respiration > tricarboxylic acid cycle > succinate dehydrogenase complex > components > component SDH5 (1):
- TAR381G0414

Cellular respiration > tricarboxylic acid cycle > succinate dehydrogenase complex > components > component SDH6 (1):
TAR628G1298

Cellular respiration > tricarboxylic acid cycle > succinate dehydrogenase complex > components > component SDH7 (3):
- TAR622G0050
- TAR371G1219
- TAR629G1223

Cellular respiration > tricarboxylic acid cycle > succinate dehydrogenase complex > components > component SDH8 (1):
TAR374G0349
